A KEGG organism pathway
Organism: Pseudoalteromonas marina (Prokaryotes > Bacteria > other Gammaproteobacteria > Pseudoalteromonas)
Projected from a reference pathway through KEGG orthologs, so not all of it need apply to this organism.

Reaction sequence 1:
Step 1: Pyruvate => (S)-2-Acetolactate. (S)-2-Acetolactate + CO2 <=> 2 Pyruvate (R00226, EC 2.2.1.6). Catalysed by acetolactate synthase I/II/III large subunit: CPA52_14610; acetolactate synthase II small subunit: CPA52_14605.
Step 2: (S)-2-Acetolactate <=> 3-Hydroxy-3-methyl-2-oxobutanoic acid (R05071, EC 1.1.1.86). Catalysed by ketol-acid reductoisomerase: CPA52_04700.
Step 3: 3-Hydroxy-3-methyl-2-oxobutanoic acid <=> (R)-2,3-Dihydroxy-3-methylbutanoate. (R)-2,3-Dihydroxy-3-methylbutanoate + NADP+ <=> 3-Hydroxy-3-methyl-2-oxobutanoic acid + NADPH + H+ (R04440, EC 1.1.1.86). Catalysed by ketol-acid reductoisomerase: CPA52_04700.
- Alternative to steps 2-3: (S)-2-Acetolactate => (R)-2,3-Dihydroxy-3-methylbutanoate. (R)-2,3-Dihydroxy-3-methylbutanoate + NADP+ <=> (S)-2-Acetolactate + NADPH + H+ (R04439, EC 1.1.1.86). Catalysed by ketol-acid reductoisomerase: CPA52_04700.
Step 4: (R)-2,3-Dihydroxy-3-methylbutanoate => 3-Methyl-2-oxobutanoic acid. (R)-2,3-Dihydroxy-3-methylbutanoate <=> 3-Methyl-2-oxobutanoic acid + H2O (R04441, EC 4.2.1.9). Catalysed by dihydroxy-acid dehydratase: CPA52_14600.
Step 5: 3-Methyl-2-oxobutanoic acid => L-Valine. L-Valine + 2-Oxoglutarate <=> 3-Methyl-2-oxobutanoic acid + L-Glutamate (R01214, EC 2.6.1.42). Catalysed by branched-chain amino acid aminotransferase: CPA52_06855.
Step 6: New starting compound: 2-Oxobutanoate => (S)-2-Aceto-2-hydroxybutanoate. Pyruvate + 2-Oxobutanoate <=> (S)-2-Aceto-2-hydroxybutanoate + CO2 (R08648, EC 2.2.1.6). Catalysed by acetolactate synthase I/II/III large subunit: CPA52_14610; acetolactate synthase II small subunit: CPA52_14605.
Step 7: (S)-2-Aceto-2-hydroxybutanoate <=> (R)-3-Hydroxy-3-methyl-2-oxopentanoate (R05069, EC 1.1.1.86). Catalysed by ketol-acid reductoisomerase: CPA52_04700.
Step 8: (R)-3-Hydroxy-3-methyl-2-oxopentanoate <=> (R)-2,3-Dihydroxy-3-methylpentanoate. (R)-2,3-Dihydroxy-3-methylpentanoate + NADP+ <=> (R)-3-Hydroxy-3-methyl-2-oxopentanoate + NADPH + H+ (R05068, EC 1.1.1.86). Catalysed by ketol-acid reductoisomerase: CPA52_04700.
Step 9: (R)-2,3-Dihydroxy-3-methylpentanoate => (S)-3-Methyl-2-oxopentanoic acid. (R)-2,3-Dihydroxy-3-methylpentanoate <=> (S)-3-Methyl-2-oxopentanoic acid + H2O (R05070, EC 4.2.1.9). Catalysed by dihydroxy-acid dehydratase: CPA52_14600.
Step 10: (S)-3-Methyl-2-oxopentanoic acid => L-Isoleucine. L-Isoleucine + 2-Oxoglutarate <=> (S)-3-Methyl-2-oxopentanoic acid + L-Glutamate (R02199, EC 2.6.1.42). Catalysed by branched-chain amino acid aminotransferase: CPA52_06855.

Reaction sequence 2:
Step 1: 3-Methyl-2-oxobutanoic acid + Acetyl-CoA => alpha-Isopropylmalate. alpha-Isopropylmalate + CoA <=> Acetyl-CoA + 3-Methyl-2-oxobutanoic acid + H2O (R01213, EC 2.3.3.13). Catalysed by 2-isopropylmalate synthase: CPA52_15415.
Step 2: alpha-Isopropylmalate <=> (2R,3S)-3-Isopropylmalate. alpha-Isopropylmalate <=> 2-Isopropylmaleate + H2O (R03968, EC 4.2.1.33). Catalysed by 3-isopropylmalate/(R)-2-methylmalate dehydratase large subunit: leuC (CPA52_15405); 3-isopropylmalate/(R)-2-methylmalate dehydratase small subunit: leuD (CPA52_15400). Then: (2R,3S)-3-Isopropylmalate <=> 2-Isopropylmaleate + H2O (R04001, EC 4.2.1.33). Catalysed by 3-isopropylmalate/(R)-2-methylmalate dehydratase large subunit: leuC; 3-isopropylmalate/(R)-2-methylmalate dehydratase small subunit: leuD.
Step 3: (2R,3S)-3-Isopropylmalate => 4-Methyl-2-oxopentanoate. (2R,3S)-3-Isopropylmalate + NAD+ <=> (2S)-2-Isopropyl-3-oxosuccinate + NADH + H+ (R04426, EC 1.1.1.85). Catalysed by 3-isopropylmalate dehydrogenase: leuB (CPA52_15410). Then: 4-Methyl-2-oxopentanoate + CO2 <=> (2S)-2-Isopropyl-3-oxosuccinate (R01652). Non-enzymatic.

Reaction sequence 3 (genes listed for only part of it):
Step 1: Pyruvate => (R)-2-Methylmalate. Reaction R07399. No gene is listed for this step.
Step 2: (R)-2-Methylmalate => 2-Methylmaleate. (R)-2-Methylmalate <=> 2-Methylmaleate + H2O (R03896, EC 4.2.1.35). Catalysed by 3-isopropylmalate/(R)-2-methylmalate dehydratase large subunit: leuC; 3-isopropylmalate/(R)-2-methylmalate dehydratase small subunit: leuD.
Step 3: 2-Methylmaleate => D-erythro-3-Methylmalate. 2-Methylmaleate + H2O <=> D-erythro-3-Methylmalate (R03898, EC 4.2.1.35). Catalysed by 3-isopropylmalate/(R)-2-methylmalate dehydratase large subunit: leuC; 3-isopropylmalate/(R)-2-methylmalate dehydratase small subunit: leuD.
Step 4: D-erythro-3-Methylmalate => 2-Oxobutanoate. 2-Oxobutanoate + CO2 + NADH + H+ <=> D-erythro-3-Methylmalate + NAD+ (R00994, EC 1.1.1.85). Catalysed by 3-isopropylmalate dehydrogenase: leuB.

Further reactions:
- L-Threonine => 2-Oxobutanoate. L-Threonine <=> 2-Oxobutanoate + Ammonia (R00996, EC 4.3.1.19). Catalysed by threonine dehydratase: ilvA (CPA52_14595).
- 3-Methyl-2-oxobutanoic acid <=> L-Valine. L-Valine + Pyruvate <=> 3-Methyl-2-oxobutanoic acid + L-Alanine (R01215, EC 2.6.1.66). Catalysed by valine--pyruvate aminotransferase: CPA52_09015; alanine-synthesizing transaminase: CPA52_07130.
- 3-Methyl-2-oxobutanoic acid => L-Valine. L-Valine + H2O + NAD+ <=> 3-Methyl-2-oxobutanoic acid + Ammonia + NADH + H+ (R01434, EC 1.4.1.9). Catalysed by leucine dehydrogenase: CPA52_09975.
- (S)-3-Methyl-2-oxopentanoic acid => L-Isoleucine. L-Isoleucine + NAD+ + H2O <=> (S)-3-Methyl-2-oxopentanoic acid + Ammonia + NADH + H+ (R02196, EC 1.4.1.9). Catalysed by leucine dehydrogenase: CPA52_09975.
- L-Leucine <=> 4-Methyl-2-oxopentanoate. L-Leucine + H2O + NAD+ <=> 4-Methyl-2-oxopentanoate + Ammonia + NADH + H+ (R01088, EC 1.4.1.9). Catalysed by leucine dehydrogenase: CPA52_09975.
- L-Leucine <=> 4-Methyl-2-oxopentanoate. L-Leucine + 2-Oxoglutarate <=> 4-Methyl-2-oxopentanoate + L-Glutamate (R01090, EC 2.6.1.42). Catalysed by branched-chain amino acid aminotransferase: CPA52_06855.

The pathway described above: Valine, leucine and isoleucine biosynthesis - Pseudoalteromonas marina
KEGG pathway pmaa00290
Class: Metabolism > Amino acid metabolism

Modules complete in this genome:
- Valine/isoleucine biosynthesis, pyruvate => valine / 2-oxobutanoate => isoleucine (M00019)
- Isoleucine biosynthesis, threonine => 2-oxobutanoate => isoleucine (M00570)
- Leucine biosynthesis, 2-oxoisovalerate => 2-oxoisocaproate (M00432)
